A KEGG organism pathway
Organism: Desulfolutivibrio sulfoxidireducens (Prokaryotes > Bacteria > Thermodesulfobacteriota > Desulfolutivibrio)
Derived from the reference map by orthology, which does not show that the pathway is active here.

Reaction sequence 1
1. Pyruvate => (S)-2-Acetolactate. (S)-2-Acetolactate + CO2 <=> 2 Pyruvate (R00226, EC 2.2.1.6). Catalysed by acetolactate synthase I/II/III large subunit: ilvB (GD604_05725), ilvB (GD604_08035), GD604_09530; acetolactate synthase I/III small subunit: ilvN (GD604_08040).
2. (S)-2-Acetolactate <=> 3-Hydroxy-3-methyl-2-oxobutanoic acid (R05071, EC 1.1.1.86). Catalysed by ketol-acid reductoisomerase: ilvC (GD604_08045).
3. 3-Hydroxy-3-methyl-2-oxobutanoic acid <=> (R)-2,3-Dihydroxy-3-methylbutanoate. (R)-2,3-Dihydroxy-3-methylbutanoate + NADP+ <=> 3-Hydroxy-3-methyl-2-oxobutanoic acid + NADPH + H+ (R04440, EC 1.1.1.86). Catalysed by ketol-acid reductoisomerase: ilvC.
Alternative to steps 2-3: (S)-2-Acetolactate => (R)-2,3-Dihydroxy-3-methylbutanoate. (R)-2,3-Dihydroxy-3-methylbutanoate + NADP+ <=> (S)-2-Acetolactate + NADPH + H+ (R04439, EC 1.1.1.86). Catalysed by ketol-acid reductoisomerase: ilvC.
4. (R)-2,3-Dihydroxy-3-methylbutanoate => 3-Methyl-2-oxobutanoic acid. (R)-2,3-Dihydroxy-3-methylbutanoate <=> 3-Methyl-2-oxobutanoic acid + H2O (R04441, EC 4.2.1.9). Catalysed by dihydroxy-acid dehydratase: ilvD (GD604_00295).
5. 3-Methyl-2-oxobutanoic acid => L-Valine. L-Valine + 2-Oxoglutarate <=> 3-Methyl-2-oxobutanoic acid + L-Glutamate (R01214, EC 2.6.1.42). Catalysed by branched-chain amino acid aminotransferase: GD604_11695.
6. New starting compound: 2-Oxobutanoate => (S)-2-Aceto-2-hydroxybutanoate. Pyruvate + 2-Oxobutanoate <=> (S)-2-Aceto-2-hydroxybutanoate + CO2 (R08648, EC 2.2.1.6). Catalysed by acetolactate synthase I/II/III large subunit: ilvB, GD604_09530; acetolactate synthase I/III small subunit: ilvN.
7. (S)-2-Aceto-2-hydroxybutanoate <=> (R)-3-Hydroxy-3-methyl-2-oxopentanoate (R05069, EC 1.1.1.86). Catalysed by ketol-acid reductoisomerase: ilvC.
8. (R)-3-Hydroxy-3-methyl-2-oxopentanoate <=> (R)-2,3-Dihydroxy-3-methylpentanoate. (R)-2,3-Dihydroxy-3-methylpentanoate + NADP+ <=> (R)-3-Hydroxy-3-methyl-2-oxopentanoate + NADPH + H+ (R05068, EC 1.1.1.86). Catalysed by ketol-acid reductoisomerase: ilvC.
9. (R)-2,3-Dihydroxy-3-methylpentanoate => (S)-3-Methyl-2-oxopentanoic acid. (R)-2,3-Dihydroxy-3-methylpentanoate <=> (S)-3-Methyl-2-oxopentanoic acid + H2O (R05070, EC 4.2.1.9). Catalysed by dihydroxy-acid dehydratase: ilvD.
10. (S)-3-Methyl-2-oxopentanoic acid => L-Isoleucine. L-Isoleucine + 2-Oxoglutarate <=> (S)-3-Methyl-2-oxopentanoic acid + L-Glutamate (R02199, EC 2.6.1.42). Catalysed by branched-chain amino acid aminotransferase: GD604_11695.

Reaction sequence 2
1. 3-Methyl-2-oxobutanoic acid + Acetyl-CoA => alpha-Isopropylmalate. alpha-Isopropylmalate + CoA <=> Acetyl-CoA + 3-Methyl-2-oxobutanoic acid + H2O (R01213, EC 2.3.3.13). Catalysed by 2-isopropylmalate synthase: GD604_04925, GD604_05780, GD604_06695.
2. alpha-Isopropylmalate <=> (2R,3S)-3-Isopropylmalate. alpha-Isopropylmalate <=> 2-Isopropylmaleate + H2O (R03968, EC 4.2.1.33). Catalysed by 3-isopropylmalate/(R)-2-methylmalate dehydratase large subunit: leuC (GD604_06700); 3-isopropylmalate/(R)-2-methylmalate dehydratase small subunit: leuD (GD604_06705). Then: (2R,3S)-3-Isopropylmalate <=> 2-Isopropylmaleate + H2O (R04001, EC 4.2.1.33). Catalysed by 3-isopropylmalate/(R)-2-methylmalate dehydratase large subunit: leuC; 3-isopropylmalate/(R)-2-methylmalate dehydratase small subunit: leuD.
3. (2R,3S)-3-Isopropylmalate => 4-Methyl-2-oxopentanoate. (2R,3S)-3-Isopropylmalate + NAD+ <=> (2S)-2-Isopropyl-3-oxosuccinate + NADH + H+ (R04426, EC 1.1.1.85). Catalysed by 3-isopropylmalate dehydrogenase: leuB (GD604_06710). Then: 4-Methyl-2-oxopentanoate + CO2 <=> (2S)-2-Isopropyl-3-oxosuccinate (R01652). Non-enzymatic.

Reaction sequence 3 (genes listed for only part of it)
1. Pyruvate => (R)-2-Methylmalate. Reaction R07399. No gene is listed for this step.
2. (R)-2-Methylmalate => 2-Methylmaleate. (R)-2-Methylmalate <=> 2-Methylmaleate + H2O (R03896, EC 4.2.1.35). Catalysed by 3-isopropylmalate/(R)-2-methylmalate dehydratase large subunit: leuC; 3-isopropylmalate/(R)-2-methylmalate dehydratase small subunit: leuD.
3. 2-Methylmaleate => D-erythro-3-Methylmalate. 2-Methylmaleate + H2O <=> D-erythro-3-Methylmalate (R03898, EC 4.2.1.35). Catalysed by 3-isopropylmalate/(R)-2-methylmalate dehydratase large subunit: leuC; 3-isopropylmalate/(R)-2-methylmalate dehydratase small subunit: leuD.
4. D-erythro-3-Methylmalate => 2-Oxobutanoate. 2-Oxobutanoate + CO2 + NADH + H+ <=> D-erythro-3-Methylmalate + NAD+ (R00994, EC 1.1.1.85). Catalysed by 3-isopropylmalate dehydrogenase: leuB.

Further reactions
L-Leucine <=> 4-Methyl-2-oxopentanoate. L-Leucine + 2-Oxoglutarate <=> 4-Methyl-2-oxopentanoate + L-Glutamate (R01090, EC 2.6.1.42). Catalysed by branched-chain amino acid aminotransferase: GD604_11695.

This pathway is Valine, leucine and isoleucine biosynthesis - Desulfolutivibrio sulfoxidireducens.
KEGG pathway dsx00290
Class: Metabolism > Amino acid metabolism

Modules complete in this genome
Valine/isoleucine biosynthesis, pyruvate => valine / 2-oxobutanoate => isoleucine (M00019)
Leucine biosynthesis, 2-oxoisovalerate => 2-oxoisocaproate (M00432)
